A KEGG organism pathway
Organism: Bacillus rugosus (Prokaryotes > Bacteria > Bacilli > Bacillus)
Derived from the reference map by orthology, which does not show that the pathway is active here.

Reaction sequence 1
Step 1: alpha-D-Glucose => alpha-D-Glucose 6-phosphate. ATP + alpha-D-Glucose <=> ADP + alpha-D-Glucose 6-phosphate (R01786, EC 2.7.1.2). Catalysed by glucokinase: glcK (M0696_12335).
Step 2: alpha-D-Glucose 6-phosphate <=> D-Fructose 6-phosphate (R13199, EC 5.3.1.9). Catalysed by glucose-6-phosphate isomerase: M0696_15785.
Step 3: D-Fructose 6-phosphate => D-Fructose 1,6-bisphosphate. ATP + D-Fructose 6-phosphate <=> ADP + D-Fructose 1,6-bisphosphate (R00756, EC 2.7.1.11). Catalysed by 6-phosphofructokinase 1: pfkA (M0696_14620).
Step 4: D-Fructose 1,6-bisphosphate <=> Glycerone phosphate + D-Glyceraldehyde 3-phosphate (R01068, EC 4.1.2.13). Catalysed by fructose-bisphosphate aldolase, class II: M0696_18875.
Step 5: Glycerone phosphate <=> D-Glyceraldehyde 3-phosphate. D-Glyceraldehyde 3-phosphate <=> Glycerone phosphate (R01015, EC 5.3.1.1). Catalysed by triosephosphate isomerase (TIM): tpiA (M0696_17085).
Step 6: D-Glyceraldehyde 3-phosphate <=> 3-Phospho-D-glyceroyl phosphate. D-Glyceraldehyde 3-phosphate + Orthophosphate + NAD+ <=> 3-Phospho-D-glyceroyl phosphate + NADH + H+ (R01061, EC 1.2.1.12, 1.2.1.59). Catalysed by glyceraldehyde 3-phosphate dehydrogenase (phosphorylating): gap (M0696_17095); glyceraldehyde-3-phosphate dehydrogenase (NAD(P)+) (phosphorylating): M0696_14535. Alternatively: D-Glyceraldehyde 3-phosphate + Orthophosphate + NADP+ <=> 3-Phospho-D-glyceroyl phosphate + NADPH + H+ (R01063, EC 1.2.1.59). Catalysed by glyceraldehyde-3-phosphate dehydrogenase (NAD(P)+) (phosphorylating): M0696_14535.
Step 7: 3-Phospho-D-glyceroyl phosphate <=> 3-Phospho-D-glycerate. ATP + 3-Phospho-D-glycerate <=> ADP + 3-Phospho-D-glyceroyl phosphate (R01512, EC 2.7.2.3). Catalysed by phosphoglycerate kinase: M0696_17090.
Step 8: 3-Phospho-D-glycerate <=> 2-Phospho-D-glycerate. 2-Phospho-D-glycerate <=> 3-Phospho-D-glycerate (R01518, EC 5.4.2.12). Catalysed by 2,3-bisphosphoglycerate-independent phosphoglycerate mutase: gpmI (M0696_17080).
Step 9: 2-Phospho-D-glycerate <=> Phosphoenolpyruvate. 2-Phospho-D-glycerate <=> Phosphoenolpyruvate + H2O (R00658, EC 4.2.1.11). Catalysed by enolase 1/2/3: eno (M0696_17075).
Step 10: Phosphoenolpyruvate => Pyruvate. ATP + Pyruvate <=> ADP + Phosphoenolpyruvate (R00200, EC 2.7.1.40). Catalysed by pyruvate kinase: pyk (M0696_14615).

Reaction sequence 2
Step 1: Oxaloacetate => Phosphoenolpyruvate. ATP + Oxaloacetate <=> ADP + Phosphoenolpyruvate + CO2 (R00341, EC 4.1.1.49). Catalysed by phosphoenolpyruvate carboxykinase (ATP): pckA (M0696_15245).
Step 2: Phosphoenolpyruvate <=> 2-Phospho-D-glycerate. Reaction R00658 (eno), as in step 9 of reaction sequence 1.
Step 3: 2-Phospho-D-glycerate <=> 3-Phospho-D-glycerate. Reaction R01518 (gpmI), as in step 8 of reaction sequence 1.
Step 4: 3-Phospho-D-glycerate <=> 3-Phospho-D-glyceroyl phosphate. Reaction R01512 (M0696_17090), as in step 7 of reaction sequence 1.
Step 5: 3-Phospho-D-glyceroyl phosphate <=> D-Glyceraldehyde 3-phosphate. Reaction R01061 (gap, M0696_14535), as in step 6 of reaction sequence 1. Alternatively: Reaction R01063 (M0696_14535), as in step 6 of reaction sequence 1.
Step 6: D-Glyceraldehyde 3-phosphate <=> Glycerone phosphate. Reaction R01015 (tpiA), as in step 5 of reaction sequence 1.
Step 7: Glycerone phosphate + D-Glyceraldehyde 3-phosphate <=> D-Fructose 1,6-bisphosphate. Reaction R01068 (M0696_18875), as in step 4 of reaction sequence 1.
Step 8: D-Fructose 1,6-bisphosphate => D-Fructose 6-phosphate. D-Fructose 1,6-bisphosphate + H2O <=> D-Fructose 6-phosphate + Orthophosphate (R00762, EC 3.1.3.11). Catalysed by fructose-1,6-bisphosphatase II: glpX (M0696_18860); fructose-1,6-bisphosphatase III: fbp (M0696_20445).

Reaction sequence 3
Step 1: Pyruvate + Thiamin diphosphate => 2-(alpha-Hydroxyethyl)thiamine diphosphate. Pyruvate + Thiamin diphosphate <=> 2-(alpha-Hydroxyethyl)thiamine diphosphate + CO2 (R00014, EC 1.2.4.1). Catalysed by pyruvate dehydrogenase E1 component subunit alpha: pdhA (M0696_07960); pyruvate dehydrogenase E1 component subunit beta: pdhB (M0696_07965).
Step 2: 2-(alpha-Hydroxyethyl)thiamine diphosphate + Enzyme N6-(lipoyl)lysine <=> [Dihydrolipoyllysine-residue acetyltransferase] S-acetyldihydrolipoyllysine + Thiamin diphosphate (R03270, EC 1.2.4.1). Catalysed by pyruvate dehydrogenase E1 component subunit alpha: pdhA; pyruvate dehydrogenase E1 component subunit beta: pdhB.
Step 3: [Dihydrolipoyllysine-residue acetyltransferase] S-acetyldihydrolipoyllysine <=> Acetyl-CoA + Enzyme N6-(dihydrolipoyl)lysine. Acetyl-CoA + Enzyme N6-(dihydrolipoyl)lysine <=> CoA + [Dihydrolipoyllysine-residue acetyltransferase] S-acetyldihydrolipoyllysine (R02569, EC 2.3.1.12). Catalysed by pyruvate dehydrogenase E2 component (dihydrolipoyllysine-residue acetyltransferase): M0696_04565, pdhC (M0696_07970).
  Alternative to steps 1-3: Pyruvate => Acetyl-CoA. Pyruvate + CoA + NAD+ <=> Acetyl-CoA + CO2 + NADH + H+ (R00209, EC 1.2.1.104). Catalysed by pyruvate dehydrogenase E1 component subunit alpha: pdhA; pyruvate dehydrogenase E1 component subunit beta: pdhB; dihydrolipoyl dehydrogenase: acoL (M0696_04570), lpdA (M0696_07975), lpdA (M0696_11930); pyruvate dehydrogenase E2 component (dihydrolipoyllysine-residue acetyltransferase): M0696_04565, pdhC.
Step 4: Enzyme N6-(dihydrolipoyl)lysine <=> Enzyme N6-(lipoyl)lysine. Enzyme N6-(dihydrolipoyl)lysine + NAD+ <=> Enzyme N6-(lipoyl)lysine + NADH + H+ (R07618, EC 1.8.1.4). Catalysed by dihydrolipoyl dehydrogenase: acoL, lpdA.

Further reactions
  alpha-D-Glucose <=> beta-D-Glucose (R01602, EC 5.1.3.3). Catalysed by aldose 1-epimerase: galM (M0696_09930).
  beta-D-Glucose => beta-D-Glucose 6-phosphate. ATP + beta-D-Glucose <=> ADP + beta-D-Glucose 6-phosphate (R01600, EC 2.7.1.2). Catalysed by glucokinase: glcK.
  alpha-D-Glucose 6-phosphate <=> beta-D-Glucose 6-phosphate (R02739, EC 5.3.1.9). Catalysed by glucose-6-phosphate isomerase: M0696_15785.
  alpha-D-Glucose 6-phosphate <=> beta-D-Fructose 6-phosphate (R02740, EC 5.3.1.9). Catalysed by glucose-6-phosphate isomerase: M0696_15785.
  Acetate => Acetyl-CoA. ATP + Acetate + CoA <=> AMP + Diphosphate + Acetyl-CoA (R00235, EC 6.2.1.1). Catalysed by acetyl-CoA synthetase: M0696_14745, acsA (M0696_14805).
  Acetaldehyde <=> Acetate. Acetaldehyde + NAD+ + H2O <=> Acetate + NADH + H+ (R00710, EC 1.2.1.3). Catalysed by aldehyde dehydrogenase (NAD+): dhaS (M0696_10385), M0696_19280, M0696_19790, M0696_20315.
  (S)-Lactate <=> Pyruvate. (S)-Lactate + NAD+ <=> Pyruvate + NADH + H+ (R00703, EC 1.1.1.27). Catalysed by L-lactate dehydrogenase: M0696_01770.
  Ethanol <=> Acetaldehyde. Ethanol + NADP+ <=> Acetaldehyde + NADPH + H+ (R00746, EC 1.1.1.2). Catalysed by alcohol dehydrogenase (NADP+): adhA (M0696_13465).
  Ethanol <=> Acetaldehyde. Ethanol + NAD+ <=> Acetaldehyde + NADH + H+ (R00754, EC 1.1.1.1). Catalysed by S-(hydroxymethyl)glutathione dehydrogenase / alcohol dehydrogenase: M0696_13425.
  D-Glucose 1-phosphate <=> alpha-D-Glucose 6-phosphate (R00959, EC 5.4.2.2). Catalysed by phosphoglucomutase: pgcA (M0696_05265).
  D-Glucose => alpha-D-Glucose 6-phosphate. Protein N(pi)-phospho-L-histidine + D-Glucose <=> Protein histidine + alpha-D-Glucose 6-phosphate (R02738, EC 2.7.1.199). Catalysed by sugar PTS system EIIA component: M0696_10975; glucose PTS system EIICBA or EIICB component: ptsG (M0696_07610).
  Salicin => Salicin 6-phosphate. Protein N(pi)-phospho-L-histidine + Salicin <=> Protein histidine + Salicin 6-phosphate (R04394, EC 2.7.1.-). Catalysed by sugar PTS system EIIA component: M0696_10975.
  Salicin 6-phosphate => beta-D-Glucose 6-phosphate. Salicin 6-phosphate + H2O <=> Salicyl alcohol + beta-D-Glucose 6-phosphate (R05134, EC 3.2.1.86). Catalysed by 6-phospho-beta-glucosidase: licH (M0696_19645); 6-phospho-beta-glucosidase: bglC (M0696_01975), gmuD (M0696_03265), M0696_19910, bglH (M0696_20020), bglA (M0696_20425).
  Arbutin => Arbutin 6-phosphate. Protein N(pi)-phospho-L-histidine + Arbutin <=> Protein histidine + Arbutin 6-phosphate (R05132, EC 2.7.1.-). Catalysed by sugar PTS system EIIA component: M0696_10975.
  Arbutin 6-phosphate => beta-D-Glucose 6-phosphate. Arbutin 6-phosphate + H2O <=> Hydroquinone + beta-D-Glucose 6-phosphate (R05133, EC 3.2.1.86). Catalysed by 6-phospho-beta-glucosidase: licH; 6-phospho-beta-glucosidase: bglC, gmuD, M0696_19910, bglH, bglA.

This pathway is Glycolysis / Gluconeogenesis - Bacillus rugosus.
KEGG pathway bry00010
Class: Metabolism > Carbohydrate metabolism

Glycolysis is the process of converting glucose into pyruvate and generating small amounts of ATP (energy) and NADH (reducing power). It is a central pathway that produces important precursor metabolites: six-carbon compounds of glucose-6P and fructose-6P and three-carbon compounds of glycerone-P, glyceraldehyde-3P, glycerate-3P, phosphoenolpyruvate, and pyruvate. Acetyl-CoA, another important precursor metabolite, is produced by oxidative decarboxylation of pyruvate. When the enzyme genes of this pathway are examined in completely sequenced genomes, the reaction steps of three-carbon compounds from glycerone-P to pyruvate form a conserved core module, which is found in almost all organisms and which sometimes contains operon structures in bacterial genomes. Gluconeogenesis is a synthesis pathway of glucose from noncarbohydrate precursors. It is essentially a reversal of glycolysis with minor variations of alternative paths.

Modules complete in this genome
  Glycolysis, core module involving three-carbon compounds (M00002)
  Gluconeogenesis, oxaloacetate => fructose-6P (M00003)
  Glycolysis (Embden-Meyerhof pathway), glucose => pyruvate (M00001)
  Pyruvate oxidation, pyruvate => acetyl-CoA (M00307)
